Organism: Oryza sativa Kitaake
Source: MapMan bin assignment (PLAZA 5.0)

Genes assigned to this bin (2):
- OsKitaake03g161200
- OsKitaake07g256800

MapMan bin: Coenzyme metabolism > chlorophyll metabolism > chlorophyll biosynthesis > magnesium-chelatase complex > component CHLH
Identifier: 7.13.1.1.2
Parent bin: Coenzyme metabolism > chlorophyll metabolism > chlorophyll biosynthesis > magnesium-chelatase complex
